A KEGG organism pathway
Organism: Helicovermis profundi (Prokaryotes > Bacteria > Clostridia > Helicovermis)
The steps and any description are KEGG's general ones. This genome's genes are matched to them by orthology.

Reaction sequence 1 (genes listed for only part of it)
(1) CO2 + D-Ribulose 1,5-bisphosphate => 3-Phospho-D-glycerate. Reaction R00024. No gene is listed for this step.
(2) 3-Phospho-D-glycerate => 3-Phospho-D-glyceroyl phosphate. ATP + 3-Phospho-D-glycerate <=> ADP + 3-Phospho-D-glyceroyl phosphate (R01512, EC 2.7.2.3). Catalysed by phosphoglycerate kinase: HLPR_10780.
(3) 3-Phospho-D-glyceroyl phosphate => D-Glyceraldehyde 3-phosphate. D-Glyceraldehyde 3-phosphate + Orthophosphate + NAD+ <=> 3-Phospho-D-glyceroyl phosphate + NADH + H+ (R01061, EC 1.2.1.12, 1.2.1.59). Catalysed by glyceraldehyde 3-phosphate dehydrogenase (phosphorylating): gap (HLPR_10770); glyceraldehyde-3-phosphate dehydrogenase (NAD(P)+) (phosphorylating): HLPR_19290. Alternatively: D-Glyceraldehyde 3-phosphate + Orthophosphate + NADP+ <=> 3-Phospho-D-glyceroyl phosphate + NADPH + H+ (R01063, EC 1.2.1.59). Catalysed by glyceraldehyde-3-phosphate dehydrogenase (NAD(P)+) (phosphorylating): HLPR_19290.
(4) D-Glyceraldehyde 3-phosphate <=> Glycerone phosphate (R01015, EC 5.3.1.1). Catalysed by triosephosphate isomerase (TIM): tpiA (HLPR_10790).
(5) D-Glyceraldehyde 3-phosphate + Glycerone phosphate => D-Fructose 1,6-bisphosphate. D-Fructose 1,6-bisphosphate <=> Glycerone phosphate + D-Glyceraldehyde 3-phosphate (R01068, EC 4.1.2.13). Catalysed by fructose-bisphosphate aldolase, class II: fba (HLPR_21650).
(6) D-Fructose 1,6-bisphosphate => D-Fructose 6-phosphate. D-Fructose 1,6-bisphosphate + H2O <=> D-Fructose 6-phosphate + Orthophosphate (R00762, EC 3.1.3.11). Catalysed by fructose-1,6-bisphosphatase III: HLPR_27250.
(7) D-Fructose 6-phosphate + D-Glyceraldehyde 3-phosphate <=> D-Erythrose 4-phosphate + D-Xylulose 5-phosphate (R01067, EC 2.2.1.1). Catalysed by transketolase: tkt (HLPR_05740), HLPR_06040, HLPR_06050.
(8) D-Erythrose 4-phosphate + Glycerone phosphate => Sedoheptulose 1,7-bisphosphate. Sedoheptulose 1,7-bisphosphate <=> Glycerone phosphate + D-Erythrose 4-phosphate (R01829, EC 4.1.2.13). Catalysed by fructose-bisphosphate aldolase, class II: fba.
(9) From the product of step 7: D-Erythrose 4-phosphate + D-Fructose 6-phosphate => Sedoheptulose 7-phosphate + D-Glyceraldehyde 3-phosphate. Reaction R08575. No gene is listed for this step.
(10) From the product of step 8: Sedoheptulose 1,7-bisphosphate => Sedoheptulose 7-phosphate. Reaction R01845. No gene is listed for this step.
(11) Sedoheptulose 7-phosphate + D-Glyceraldehyde 3-phosphate <=> D-Ribose 5-phosphate + D-Xylulose 5-phosphate (R01641, EC 2.2.1.1). Catalysed by transketolase: tkt, HLPR_06040, HLPR_06050.
(12) D-Ribose 5-phosphate <=> D-Ribulose 5-phosphate (R01056, EC 5.3.1.6). Catalysed by ribose 5-phosphate isomerase B: rpiB (HLPR_25810).
(13) From the product of step 11: D-Xylulose 5-phosphate => D-Ribulose 5-phosphate. D-Ribulose 5-phosphate <=> D-Xylulose 5-phosphate (R01529, EC 5.1.3.1). Catalysed by ribulose-phosphate 3-epimerase: rpe (HLPR_17930).
(14) D-Ribulose 5-phosphate => D-Ribulose 1,5-bisphosphate. Reaction R01523. No gene is listed for this step.

Further reactions
* Pyruvate => Phosphoenolpyruvate. ATP + Pyruvate + Orthophosphate <=> AMP + Phosphoenolpyruvate + Diphosphate (R00206, EC 2.7.9.1). Catalysed by pyruvate, orthophosphate dikinase: ppdK (HLPR_19960).

The pathway described above: Carbon fixation in photosynthetic organisms - Helicovermis profundi
KEGG pathway hprf00710
Class: Metabolism > Energy metabolism
